L-arginine degradation via AST pathway in Paraburkholderia antibiotica

Class: Amino-acid degradation. Proteins placed by automatic annotation (unreviewed entries).

Sub-pathway: L-glutamate and succinate from L-arginine
Step 2 of 5: N-succinylarginine dihydrolase (EC 3.5.3.23). Genes: astB (HHL14_31990, A0A7Y0A2N5)
  N(2)-succinyl-L-arginine + 2 H2O + 2 H(+) = N(2)-succinyl-L-ornithine + 2 NH4(+) + CO2 [RHEA:19533]
Step 4 of 5: succinylglutamate-semialdehyde dehydrogenase (EC 1.2.1.71). Genes: astD (HHL14_31985, A0A7Y0A2W6)
  N-succinyl-L-glutamate 5-semialdehyde + NAD(+) + H2O = N-succinyl-L-glutamate + NADH + 2 H(+) [RHEA:10812]
Step 5 of 5: succinylglutamate desuccinylase (EC 3.5.1.96). Genes: astE (HHL14_31995, A0A7Y0FGQ4)
  N-succinyl-L-glutamate + H2O = L-glutamate + succinate [RHEA:15169]
